Coenzyme F0 biosynthesis in Ancylobacter novellus DSM 506

Class: Cofactor biosynthesis. Proteins placed by automatic annotation (unreviewed entries).

Member: 5-amino-6-(D-ribitylamino)uracil--L-tyrosine 4-hydroxyphenyl transferase (EC 2.5.1.147); 7,8-didemethyl-8-hydroxy-5-deazariboflavin synthase (EC 4.3.1.32). Genes: Snov_4230 (D7A1S3)
  5-amino-6-(D-ribitylamino)uracil + L-tyrosine + S-adenosyl-L-methionine = 5-amino-5-(4-hydroxybenzyl)-6-(D-ribitylimino)-5,6-dihydrouracil + 2-iminoacetate + 5'-deoxyadenosine + L-methionine + H(+) [RHEA:55200]
  5-amino-5-(4-hydroxybenzyl)-6-(D-ribitylimino)-5,6-dihydrouracil + S-adenosyl-L-methionine = 7,8-didemethyl-8-hydroxy-5-deazariboflavin + 5'-deoxyadenosine + L-methionine + NH4(+) + H(+) [RHEA:55204]
